A KEGG organism pathway
Organism: Saccharothrix syringae (Prokaryotes > Bacteria > Actinomycetota > Saccharothrix)
Genes are placed on KEGG's reference pathway by orthology. The organism may not use every step.

Reactions:
  alpha-Aminopropiononitrile => Alanine. alpha-Aminopropiononitrile + 2 H2O <=> Alanine + Ammonia (R03542, EC 3.5.5.1). Catalysed by nitrilase: EKG83_17180.
  gamma-Amino-gamma-cyanobutanoate => Glutamate. gamma-Amino-gamma-cyanobutanoate + 2 H2O <=> Glutamate + Ammonia (R01887, EC 3.5.5.1). Catalysed by nitrilase: EKG83_17180.
  L-Asparagine => L-Aspartate. L-Asparagine + H2O <=> L-Aspartate + Ammonia (R00485, EC 3.5.1.1). Catalysed by L-asparaginase: EKG83_21805.
  3-Cyano-L-alanine => gamma-Glutamyl-beta-cyanoalanine. 3-Cyano-L-alanine + L-Glutamate <=> gamma-Glutamyl-beta-cyanoalanine + H2O (R03970, EC 2.3.2.2). Catalysed by gamma-glutamyltranspeptidase / glutathione hydrolase: EKG83_00260, EKG83_23260, ggt (EKG83_35875).
  3-Aminopropiononitrile => gamma-Glutamyl-beta-aminopropiononitrile. 3-Aminopropiononitrile + L-Glutamate <=> gamma-Glutamyl-beta-aminopropiononitrile + H2O (R03971, EC 2.3.2.2). Catalysed by gamma-glutamyltranspeptidase / glutathione hydrolase: EKG83_00260, EKG83_23260, ggt.
  Dhurrin => (S)-4-Hydroxymandelonitrile. Dhurrin + H2O <=> (S)-4-Hydroxymandelonitrile + beta-D-Glucose (R10035, EC 3.2.1.21). Catalysed by beta-glucosidase: EKG83_07040, EKG83_11040, EKG83_27365, EKG83_27385, EKG83_28705, EKG83_29505, EKG83_32135, EKG83_32415, EKG83_34470, EKG83_34485, EKG83_41340; beta-glucosidase: EKG83_00175, EKG83_11075, EKG83_11680, EKG83_33500, EKG83_38240.
  Glycine <=> L-Serine. 5,10-Methylenetetrahydrofolate + Glycine + H2O <=> Tetrahydrofolate + L-Serine (R00945, EC 2.1.2.1). Catalysed by glycine hydroxymethyltransferase: EKG83_19975, EKG83_23750, EKG83_38155.
  Prunasin => Mandelonitrile. Prunasin + H2O <=> Mandelonitrile + D-Glucose (R02558, EC 3.2.1.21). Catalysed by beta-glucosidase: EKG83_07040, EKG83_11040, EKG83_27365, EKG83_27385, EKG83_28705, EKG83_29505, EKG83_32135, EKG83_32415, EKG83_34470, EKG83_34485, EKG83_41340; beta-glucosidase: EKG83_00175, EKG83_11075, EKG83_11680, EKG83_33500, EKG83_38240.
  Amygdalin => Prunasin. Prunasin + D-Glucose <=> Amygdalin + H2O (R02985, EC 3.2.1.21). Catalysed by beta-glucosidase: EKG83_07040, EKG83_11040, EKG83_27365, EKG83_27385, EKG83_28705, EKG83_29505, EKG83_32135, EKG83_32415, EKG83_34470, EKG83_34485, EKG83_41340; beta-glucosidase: EKG83_00175, EKG83_11075, EKG83_11680, EKG83_33500, EKG83_38240.
  Lotaustralin => (2R)-2-Hydroxy-2-methylbutanenitrile. Lotaustralin + H2O <=> (2R)-2-Hydroxy-2-methylbutanenitrile + beta-D-Glucose (R10039, EC 3.2.1.21). Catalysed by beta-glucosidase: EKG83_07040, EKG83_11040, EKG83_27365, EKG83_27385, EKG83_28705, EKG83_29505, EKG83_32135, EKG83_32415, EKG83_34470, EKG83_34485, EKG83_41340; beta-glucosidase: EKG83_00175, EKG83_11075, EKG83_11680, EKG83_33500, EKG83_38240.
  Linamarin => Acetone cyanohydrin. Linamarin + H2O <=> Acetone cyanohydrin + beta-D-Glucose (R10040, EC 3.2.1.21). Catalysed by beta-glucosidase: EKG83_07040, EKG83_11040, EKG83_27365, EKG83_27385, EKG83_28705, EKG83_29505, EKG83_32135, EKG83_32415, EKG83_34470, EKG83_34485, EKG83_41340; beta-glucosidase: EKG83_00175, EKG83_11075, EKG83_11680, EKG83_33500, EKG83_38240.

Compounds on the reference map, across all species:
Ammonia; Glycine; L-Aspartate; L-Serine; L-Phenylalanine; L-Tyrosine; L-Cysteine; L-Asparagine; L-Valine; Glutamate; L-Isoleucine; Formamide; Mandelonitrile; Prunasin; Hydrogen cyanide; Alanine; Linamarin; 3-Cyano-L-alanine; Acetone cyanohydrin; N-Hydroxy-L-tyrosine; (E)-2-Methylpropanal oxime; (S)-4-Hydroxymandelonitrile; (E)-4-Hydroxyphenylacetaldoxime; Dhurrin; 3-Aminopropiononitrile; gamma-Glutamyl-beta-cyanoalanine; alpha-Aminopropiononitrile; gamma-Amino-gamma-cyanobutanoate; gamma-Glutamyl-beta-aminopropiononitrile; Amygdalin; Lotaustralin; N,N-Dihydroxy-L-tyrosine; Phenylacetonitrile; (Z)-Phenylacetaldehyde oxime; (2R)-2-Hydroxy-2-methylbutanenitrile; (E)-2-Methylbutanal oxime; N-Hydroxy-L-phenylalanine; (E)-Phenylacetaldoxime; N,N-Dihydroxy-L-phenylalanine; N-Hydroxy-L-isoleucine; N,N-Dihydroxy-L-isoleucine; (Z)-2-Methylbutanal oxime; N-Hydroxy-L-valine; N,N-Dihydroxy-L-valine; (Z)-2-Methylpropanal oxime

Name of this pathway: Cyanoamino acid metabolism - Saccharothrix syringae
KEGG pathway ssyi00460
Class: Metabolism > Metabolism of other amino acids

Related pathways:
  Alanine, aspartate and glutamate metabolism; Glycine, serine and threonine metabolism; Cysteine and methionine metabolism; Valine, leucine and isoleucine biosynthesis; Tyrosine metabolism; Phenylalanine metabolism; beta-Alanine metabolism; Selenocompound metabolism; D-Amino acid metabolism; Glutathione metabolism; Nitrogen metabolism
